Organism: Zea mays
Source: PlantRegMap
Method: promoter motif matches that lie in conserved elements or pass the FunTFBS conservation filter

Targets with a functional binding site (FunTFBS) (13):
GRMZM2G143765, GRMZM2G050709, GRMZM2G396951, GRMZM2G074438, GRMZM2G423898, GRMZM2G338161, GRMZM2G321767, GRMZM2G038291, GRMZM2G102662, GRMZM2G024350, GRMZM2G126975, GRMZM2G045706, GRMZM5G868471

Targets with a motif in a conserved element (43):
GRMZM2G355343, GRMZM2G021549, GRMZM2G052476, GRMZM2G115841, GRMZM2G105140, GRMZM5G846235, GRMZM2G314488, GRMZM2G060513, GRMZM5G803297, GRMZM2G122284, GRMZM5G831399, GRMZM5G895899, GRMZM5G880069, GRMZM2G006452, GRMZM2G076657, GRMZM2G113629, GRMZM2G135803, GRMZM2G365185, GRMZM2G170289, GRMZM2G006707, GRMZM2G440831, GRMZM2G142999, GRMZM2G019430, GRMZM2G144109, GRMZM2G157379,
GRMZM2G016362, GRMZM2G035517, GRMZM2G177535, GRMZM2G103544, GRMZM5G826875, GRMZM2G164082, GRMZM2G154489, GRMZM5G851921, GRMZM5G852177, AC187891.3_FG006, GRMZM5G843914, AC233933.1_FG001, GRMZM5G836610, GRMZM2G047791, GRMZM2G026231, GRMZM2G370693, AC210013.4_FG013, GRMZM2G149683

Regulon: GRMZM2G054125 targets
Family: WRKY
